# Chromatin organisation > nucleosome remodeling > SWR1 chromatin remodeling complex > SWR1/NuA4-complexes shared module > recruitment factor component SWC4

Organism: Physcomitrium patens
Source: MapMan bin assignment (MapMan store resource 542)

Genes assigned to this bin (2):
- pp3c1_35180v3.1
- pp3c2_4040v3.1

Identifier: 12.4.4.7.3
Parent bin: Chromatin organisation > nucleosome remodeling > SWR1 chromatin remodeling complex > SWR1/NuA4-complexes shared module
